# Lipopolysaccharide biosynthesis - Prodigiosinella confusarubida ATCC 39006
KEGG pathway sera00540
Organism: Prodigiosinella confusarubida ATCC 39006 (Prokaryotes > Bacteria > Enterobacteria > Prodigiosinella)
The steps and any description are KEGG's general ones. This genome's genes are matched to them by orthology.
Class: Metabolism > Glycan biosynthesis and metabolism

KDO2-lipid A biosynthesis, Raetz pathway, LpxL-LpxM type (module M00060, complete in this genome)
(1) UDP-N-acetyl-alpha-D-glucosamine => UDP-3-O-(3-hydroxytetradecanoyl)-N-acetylglucosamine. (3R)-3-Hydroxytetradecanoyl-[acyl-carrier protein] + UDP-N-acetyl-alpha-D-glucosamine <=> Acyl-carrier protein + UDP-3-O-(3-hydroxytetradecanoyl)-N-acetylglucosamine (R04567, EC 2.3.1.129). Catalysed by UDP-N-acetylglucosamine acyltransferase: Ser39006_019435.
(2) UDP-3-O-(3-hydroxytetradecanoyl)-N-acetylglucosamine => UDP-3-O-(3-hydroxytetradecanoyl)-D-glucosamine. UDP-3-O-(3-hydroxytetradecanoyl)-N-acetylglucosamine + H2O <=> UDP-3-O-(3-hydroxytetradecanoyl)-D-glucosamine + Acetate (R04587, EC 3.5.1.108). Catalysed by UDP-3-O-[3-hydroxymyristoyl] N-acetylglucosamine deacetylase: lpxC (Ser39006_006195).
(3) UDP-3-O-(3-hydroxytetradecanoyl)-D-glucosamine => UDP-2,3-bis(3-hydroxytetradecanoyl)glucosamine. UDP-3-O-(3-hydroxytetradecanoyl)-D-glucosamine + (3R)-3-Hydroxytetradecanoyl-[acyl-carrier protein] <=> UDP-2,3-bis(3-hydroxytetradecanoyl)glucosamine + Acyl-carrier protein (R04550, EC 2.3.1.191). Catalysed by UDP-3-O-[3-hydroxymyristoyl] glucosamine N-acyltransferase: lpxD (Ser39006_019445).
(4) UDP-2,3-bis(3-hydroxytetradecanoyl)glucosamine => Lipid X. UDP-2,3-bis(3-hydroxytetradecanoyl)glucosamine + H2O <=> UMP + Lipid X (R04549, EC 3.6.1.54). Catalysed by UDP-2,3-diacylglucosamine hydrolase: lpxH (Ser39006_009635).
(5) UDP-2,3-bis(3-hydroxytetradecanoyl)glucosamine + Lipid X => Lipid A disaccharide. UDP-2,3-bis(3-hydroxytetradecanoyl)glucosamine + Lipid X <=> UDP + Lipid A disaccharide (R04606, EC 2.4.1.182). Catalysed by lipid-A-disaccharide synthase: Ser39006_019430.
(6) Lipid A disaccharide => 2,3,2'3'-Tetrakis(3-hydroxytetradecanoyl)-D-glucosaminyl-1,6-beta-D-glucosamine 1,4'-bisphosphate. ATP + Lipid A disaccharide <=> ADP + 2,3,2'3'-Tetrakis(3-hydroxytetradecanoyl)-D-glucosaminyl-1,6-beta-D-glucosamine 1,4'-bisphosphate (R04657, EC 2.7.1.130). Catalysed by tetraacyldisaccharide 4'-kinase: Ser39006_015570.
(7) 2,3,2'3'-Tetrakis(3-hydroxytetradecanoyl)-D-glucosaminyl-1,6-beta-D-glucosamine 1,4'-bisphosphate => 3-Deoxy-D-manno-octulosonyl-lipid IV(A). 2,3,2'3'-Tetrakis(3-hydroxytetradecanoyl)-D-glucosaminyl-1,6-beta-D-glucosamine 1,4'-bisphosphate + CMP-3-deoxy-D-manno-octulosonate <=> 3-Deoxy-D-manno-octulosonyl-lipid IV(A) + CMP (R04658, EC 2.4.99.12). Catalysed by 3-deoxy-D-manno-octulosonic-acid transferase: Ser39006_001810.
(8) 3-Deoxy-D-manno-octulosonyl-lipid IV(A) => KDO2-lipid IVA. 3-Deoxy-D-manno-octulosonyl-lipid IV(A) + CMP-3-deoxy-D-manno-octulosonate <=> KDO2-lipid IVA + CMP (R05074, EC 2.4.99.13). Catalysed by 3-deoxy-D-manno-octulosonic-acid transferase: Ser39006_001810.
(9) KDO2-lipid IVA => Lauroyl-KDO2-lipid IV(A). Reaction R05146. No gene is listed for this step.
(10) Lauroyl-KDO2-lipid IV(A) => KDO2-lipid A. Tetradecanoyl-[acp] + Lauroyl-KDO2-lipid IV(A) <=> KDO2-lipid A + Acyl-carrier protein (R05075, EC 2.3.1.243). Catalysed by lauroyl-Kdo2-lipid IVA myristoyltransferase: msbB (Ser39006_015220).

Further reactions
1-Dephospho-KDO2-lipid A => 1-PEtN-KDO2-lipid A. Phosphatidylethanolamine + 1-Dephospho-KDO2-lipid A <=> Diacylglycerol + 1-PEtN-KDO2-lipid A (R12202, EC 2.7.8.43). Catalysed by lipid A ethanolaminephosphotransferase: Ser39006_004655.
Undecaprenyl phosphate alpha-L-Ara4N + 2,3,2'3'-Tetrakis(3-hydroxytetradecanoyl)-D-glucosaminyl-1,6-beta-D-glucosamine 1,4'-bisphosphate => Lipid IIA. Undecaprenyl phosphate alpha-L-Ara4N + 2,3,2'3'-Tetrakis(3-hydroxytetradecanoyl)-D-glucosaminyl-1,6-beta-D-glucosamine 1,4'-bisphosphate <=> Lipid IIA + di-trans,poly-cis-Undecaprenyl phosphate (R09773, EC 2.4.2.43). Catalysed by 4-amino-4-deoxy-L-arabinose transferase: Ser39006_002835.
Undecaprenyl phosphate alpha-L-Ara4N + Lipid IVB => Lipid IIB. Undecaprenyl phosphate alpha-L-Ara4N + Lipid IVB <=> Lipid IIB + di-trans,poly-cis-Undecaprenyl phosphate (R12207, EC 2.4.2.43). Catalysed by 4-amino-4-deoxy-L-arabinose transferase: Ser39006_002835.
(9Z)-Hexadec-9-enoyl-KDO2-lipid IV(A) => Palmitoleoyl-myristoyl-KDO2-lipid A. Tetradecanoyl-[acp] + (9Z)-Hexadec-9-enoyl-KDO2-lipid IV(A) <=> Palmitoleoyl-myristoyl-KDO2-lipid A + Acyl-carrier protein (R12197, EC 2.3.1.243). Catalysed by lauroyl-Kdo2-lipid IVA myristoyltransferase: msbB.
Undecaprenyl phosphate alpha-L-Ara4N + KDO2-lipid A => alpha-Kdo-(2->4)-alpha-Kdo-(2->6)-[4-P-L-Ara4N]-lipid A. KDO2-lipid A + Undecaprenyl phosphate alpha-L-Ara4N <=> alpha-Kdo-(2->4)-alpha-Kdo-(2->6)-[4-P-L-Ara4N]-lipid A + di-trans,poly-cis-Undecaprenyl phosphate (R09781, EC 2.4.2.43). Catalysed by 4-amino-4-deoxy-L-arabinose transferase: Ser39006_002835.
KDO2-lipid A => KDO2-lipid A 1-diphosphate. di-trans,poly-cis-Undecaprenyl diphosphate + KDO2-lipid A <=> di-trans,poly-cis-Undecaprenyl phosphate + KDO2-lipid A 1-diphosphate (R11186, EC 2.7.4.29). Catalysed by Kdo2-lipid A phosphotransferase: Ser39006_016285.
KDO2-lipid A => KDO2-lipid A 1-(2-aminoethyl diphosphate). Phosphatidylethanolamine + KDO2-lipid A <=> Diacylglycerol + KDO2-lipid A 1-(2-aminoethyl diphosphate) (R11555, EC 2.7.8.43). Catalysed by lipid A ethanolaminephosphotransferase: Ser39006_004655.
KDO2-lipid A 1-(2-aminoethyl diphosphate) => KDO2-lipid A 1,4'-bis(2-aminoethyl diphosphate). Phosphatidylethanolamine + KDO2-lipid A 1-(2-aminoethyl diphosphate) <=> Diacylglycerol + KDO2-lipid A 1,4'-bis(2-aminoethyl diphosphate) (R11557, EC 2.7.8.43). Catalysed by lipid A ethanolaminephosphotransferase: Ser39006_004655.
3-Deoxy-D-manno-octulosonyl-lipid IV(A) + CMP-3-deoxy-D-manno-octulosonate <=> Di[3-deoxy-D-manno-octulosonyl]-lipid IV(A) + CMP (R06285, EC 2.4.99.13). Catalysed by 3-deoxy-D-manno-octulosonic-acid transferase: Ser39006_001810.

Other genes on the map
Ser39006_011720: lipid
Ser39006_021495: lipid
Ser39006_001840: lipopolysaccharide heptosyltransferase RfaC [K02841; EC 2.4.99.23]
Ser39006_001845: ADP-heptose--LPS heptosyltransferase RfaF [K02843; EC 2.4.99.24]
rfaQ (Ser39006_001835): putative lipopolysaccharide heptosyltransferase III [K02849; EC 2.4.99.25]
Ser39006_001830: glycosyltransferase family 1 protein [K02844; EC 2.4.1.-]

Modules complete in this genome
KDO2-lipid A biosynthesis, Raetz pathway, LpxL-LpxM type (M00060)
